Organism: Brassica rapa
Source: MapMan bin assignment (PLAZA 5.0)

Genes assigned to this bin (1):
- BraA06t23533Z

MapMan bin: Redox homeostasis > thiol-based redox regulation > thioredoxin activities > X-type thioredoxin
Identifier: 10.4.3.4
Parent bin: Redox homeostasis > thiol-based redox regulation > thioredoxin activities
